Regulon: Eucgr.G02163 targets (part 2 of 7)
Species: Eucalyptus grandis
Database: PlantRegMap
Method: promoter scan with the factor's binding motif, no further support

Genes with the motif in their promoter, continued:
Eucgr.E03818 Eucgr.C02141 Eucgr.J02547 Eucgr.D02474 Eucgr.B01892 Eucgr.I01240 Eucgr.C04084 Eucgr.G02054 Eucgr.C00660 Eucgr.J01751 Eucgr.D02184 Eucgr.G02016 Eucgr.H02917 Eucgr.B00540 Eucgr.C00196 Eucgr.G02293 Eucgr.A01301 Eucgr.L01635 Eucgr.F03358 Eucgr.J02481 Eucgr.K02666 Eucgr.B02246 Eucgr.I01934 Eucgr.B03895 Eucgr.H03829
Eucgr.J00955 Eucgr.K02903 Eucgr.A00999 Eucgr.E00461 Eucgr.I02076 Eucgr.B01149 Eucgr.K02306 Eucgr.B02030 Eucgr.C01076 Eucgr.C00289 Eucgr.K01192 Eucgr.E00646 Eucgr.J01177 Eucgr.I00443 Eucgr.K02854 Eucgr.J01799 Eucgr.F03864 Eucgr.A01516 Eucgr.F00343 Eucgr.F02483 Eucgr.G01914 Eucgr.C00740 Eucgr.G02273 Eucgr.B00356 Eucgr.E03342
Eucgr.J00734 Eucgr.J03132 Eucgr.F04450 Eucgr.J02338 Eucgr.F00598 Eucgr.K01548 Eucgr.F01203 Eucgr.K03207 Eucgr.B03856 Eucgr.K01670 Eucgr.J02977 Eucgr.H00815 Eucgr.F03748 Eucgr.F03647 Eucgr.G00164 Eucgr.K02244 Eucgr.J00790 Eucgr.B03061 Eucgr.I00913 Eucgr.H02394 Eucgr.F00451 Eucgr.J02182 Eucgr.D01322 Eucgr.C00967 Eucgr.D00773
Eucgr.H00140 Eucgr.J03177 Eucgr.B00316 Eucgr.K01523 Eucgr.J02137 Eucgr.J00614 Eucgr.A02470 Eucgr.B02100 Eucgr.H02328 Eucgr.G02332 Eucgr.F03318 Eucgr.I02123 Eucgr.K02544 Eucgr.I01040 Eucgr.F03667 Eucgr.C02925 Eucgr.B00520 Eucgr.H02475 Eucgr.K00656 Eucgr.D00700 Eucgr.B00315 Eucgr.I00766 Eucgr.H00678 Eucgr.E03020 Eucgr.G00688
Eucgr.H03430 Eucgr.H00114 Eucgr.C00845 Eucgr.J01543 Eucgr.I00373 Eucgr.E03347 Eucgr.J01300 Eucgr.L00970 Eucgr.E00250 Eucgr.E03613 Eucgr.K01301 Eucgr.D01301 Eucgr.C01136 Eucgr.L01935 Eucgr.G02368 Eucgr.K02504 Eucgr.A00042 Eucgr.K02702 Eucgr.J01963 Eucgr.H04604 Eucgr.A02218 Eucgr.K02061 Eucgr.G02213 Eucgr.K01031 Eucgr.D00758
Eucgr.I01588 Eucgr.E00634 Eucgr.K00251 Eucgr.D00852 Eucgr.J00681 Eucgr.C01861 Eucgr.F04240 Eucgr.H02715 Eucgr.J02159 Eucgr.K01064 Eucgr.B03044 Eucgr.D02559 Eucgr.B03997 Eucgr.G03021 Eucgr.A02667 Eucgr.B01829 Eucgr.J00171 Eucgr.E00638 Eucgr.E02391 Eucgr.F01444 Eucgr.A01027 Eucgr.F01846 Eucgr.A00847 Eucgr.C03406 Eucgr.C03030
Eucgr.J00989 Eucgr.J02212 Eucgr.H04621 Eucgr.G02568 Eucgr.G02423 Eucgr.I01617 Eucgr.B03898 Eucgr.C02123 Eucgr.A00100 Eucgr.H01399 Eucgr.K01946 Eucgr.B01947 Eucgr.F04345 Eucgr.K02881 Eucgr.A02206 Eucgr.H02616 Eucgr.J00475 Eucgr.J02436 Eucgr.B02109 Eucgr.F04170 Eucgr.D01072 Eucgr.E00457 Eucgr.B02552 Eucgr.I00523 Eucgr.C00179
Eucgr.H01253 Eucgr.C00558 Eucgr.B00677 Eucgr.G01439 Eucgr.B03814 Eucgr.G02326 Eucgr.A00309 Eucgr.G00562 Eucgr.F03216 Eucgr.B03240 Eucgr.B02575 Eucgr.C01132 Eucgr.K02764 Eucgr.E02530 Eucgr.G02349 Eucgr.E00456 Eucgr.C02591 Eucgr.E03237 Eucgr.E00070 Eucgr.G03183 Eucgr.C03830 Eucgr.D01415 Eucgr.H02123 Eucgr.L03234 Eucgr.I01742
Eucgr.G00852 Eucgr.A01077 Eucgr.B01477 Eucgr.H02736 Eucgr.F04077 Eucgr.C01628 Eucgr.K03214 Eucgr.C00628 Eucgr.C03291 Eucgr.J02747 Eucgr.I00569 Eucgr.L01464 Eucgr.E01760 Eucgr.K01177 Eucgr.H02359 Eucgr.E03534 Eucgr.H02273 Eucgr.J01091 Eucgr.A02674 Eucgr.L00111 Eucgr.B01813 Eucgr.A02072 Eucgr.K02477 Eucgr.C01515 Eucgr.H02421
Eucgr.K03067 Eucgr.B00672 Eucgr.J00462 Eucgr.A02321 Eucgr.I02346 Eucgr.A02096 Eucgr.K00071 Eucgr.I02519 Eucgr.K01165 Eucgr.I02325 Eucgr.E00042 Eucgr.H03385 Eucgr.I01668 Eucgr.B01432 Eucgr.H01216 Eucgr.E02999 Eucgr.E00824 Eucgr.A00823 Eucgr.E00768 Eucgr.J01949 Eucgr.E03687 Eucgr.I01592 Eucgr.C03352 Eucgr.K01694 Eucgr.I00079
Eucgr.H04232 Eucgr.H00945 Eucgr.H02923 Eucgr.K03536 Eucgr.H00729 Eucgr.A02039 Eucgr.I00803 Eucgr.A02060 Eucgr.F02493 Eucgr.F04091 Eucgr.I00359 Eucgr.L00588 Eucgr.H03388 Eucgr.I00297 Eucgr.D01844 Eucgr.F02541 Eucgr.H02561 Eucgr.K02249 Eucgr.A01196 Eucgr.H04940 Eucgr.B02548 Eucgr.C00802 Eucgr.F00430 Eucgr.B00412 Eucgr.E04334
Eucgr.I01316 Eucgr.K00793 Eucgr.I00098 Eucgr.C02424 Eucgr.C03764 Eucgr.C00131 Eucgr.F00057 Eucgr.K03592 Eucgr.E00074 Eucgr.B02699 Eucgr.H02074 Eucgr.J00083 Eucgr.E01337 Eucgr.B03357 Eucgr.F03456 Eucgr.G02827 Eucgr.E03672 Eucgr.E01350 Eucgr.H03537 Eucgr.I02072 Eucgr.E00976 Eucgr.I02287 Eucgr.E04020 Eucgr.I02251 Eucgr.J00542
Eucgr.B02271 Eucgr.J00754 Eucgr.E02355 Eucgr.K02722 Eucgr.F01541 Eucgr.L03464 Eucgr.D02335 Eucgr.K00668 Eucgr.I02159 Eucgr.C02757 Eucgr.E00853 Eucgr.K03002 Eucgr.D01823 Eucgr.K00788 Eucgr.D02481 Eucgr.E01704 Eucgr.I02558 Eucgr.I02740 Eucgr.C00189 Eucgr.A02351 Eucgr.I02211 Eucgr.B00992 Eucgr.A01370 Eucgr.B02450 Eucgr.G00700
Eucgr.F00965 Eucgr.G00608 Eucgr.J00240 Eucgr.J00836 Eucgr.D02456 Eucgr.F02810 Eucgr.G01359 Eucgr.K01236 Eucgr.I02290 Eucgr.B03938 Eucgr.K02662 Eucgr.H00916 Eucgr.F00373 Eucgr.A00020 Eucgr.D02499 Eucgr.K00719 Eucgr.B00261 Eucgr.E02995 Eucgr.B03757 Eucgr.F00571 Eucgr.F03017 Eucgr.C01353 Eucgr.A01872 Eucgr.K03204 Eucgr.E00211
Eucgr.F01073 Eucgr.G02584 Eucgr.K03186 Eucgr.J01778 Eucgr.K00938 Eucgr.J01547 Eucgr.H03435 Eucgr.J00389 Eucgr.L03031 Eucgr.K02959 Eucgr.K03152 Eucgr.J03144 Eucgr.D00778 Eucgr.K02311 Eucgr.A01957 Eucgr.B00878 Eucgr.E02743 Eucgr.D01608 Eucgr.C04091 Eucgr.J02016 Eucgr.A01772 Eucgr.B03421 Eucgr.E03670 Eucgr.F02872 Eucgr.H04687
Eucgr.C00541 Eucgr.A01649 Eucgr.B04015 Eucgr.B01366 Eucgr.C00857 Eucgr.A02481 Eucgr.E02553 Eucgr.E03605 Eucgr.G03200 Eucgr.D00591 Eucgr.F02482 Eucgr.L02345 Eucgr.C03775 Eucgr.C02176 Eucgr.D02391 Eucgr.G03199 Eucgr.F00973 Eucgr.J02957 Eucgr.H00791 Eucgr.E01768 Eucgr.I02437 Eucgr.J01851 Eucgr.D00030 Eucgr.F00770 Eucgr.G00951
Eucgr.J00600 Eucgr.J02613 Eucgr.K00761 Eucgr.B02402 Eucgr.F03767 Eucgr.I01702 Eucgr.B00933 Eucgr.H00450 Eucgr.K03605 Eucgr.K02708 Eucgr.B01047 Eucgr.E02765 Eucgr.C01227 Eucgr.G01049 Eucgr.K03278 Eucgr.H01562 Eucgr.J00699 Eucgr.K02253 Eucgr.F02153 Eucgr.C00556 Eucgr.A02707 Eucgr.G01453 Eucgr.H04468 Eucgr.C00207 Eucgr.H02081
Eucgr.K01938 Eucgr.B02465 Eucgr.H01469 Eucgr.K02165 Eucgr.A00717 Eucgr.J02935 Eucgr.J01999 Eucgr.A01142 Eucgr.K02506 Eucgr.H03665 Eucgr.J03169 Eucgr.F00110 Eucgr.B01111 Eucgr.E03432 Eucgr.G02197 Eucgr.H04907 Eucgr.G01970 Eucgr.J00268 Eucgr.E04012 Eucgr.A02963 Eucgr.B01785 Eucgr.H02340 Eucgr.F04070 Eucgr.F03459 Eucgr.I01685
Eucgr.G02494 Eucgr.E00996 Eucgr.H05007 Eucgr.E00537 Eucgr.B03733 Eucgr.I00976 Eucgr.B02955 Eucgr.K00854 Eucgr.C01857 Eucgr.C00188 Eucgr.C02393 Eucgr.B02744 Eucgr.I01625 Eucgr.B03480 Eucgr.G00956 Eucgr.E00121 Eucgr.L01337 Eucgr.F03709 Eucgr.J02055 Eucgr.E02420 Eucgr.C02621 Eucgr.B01951 Eucgr.F02969 Eucgr.H00282 Eucgr.G00246
Eucgr.E03087 Eucgr.F02465 Eucgr.B02747 Eucgr.C00623 Eucgr.D01084 Eucgr.E00345 Eucgr.C03782 Eucgr.J00269 Eucgr.H01112 Eucgr.B03339 Eucgr.D00004 Eucgr.E00432 Eucgr.G02575 Eucgr.E01169 Eucgr.B02153 Eucgr.G02492 Eucgr.B03880 Eucgr.E03216 Eucgr.K01312 Eucgr.G02500 Eucgr.H01398 Eucgr.B01589 Eucgr.J01729 Eucgr.F00458 Eucgr.L02626
Eucgr.E02764 Eucgr.G02205 Eucgr.A00633 Eucgr.B00357 Eucgr.D01949 Eucgr.A01355 Eucgr.H00411 Eucgr.I00231 Eucgr.B02492 Eucgr.I02313 Eucgr.K00195 Eucgr.H01291 Eucgr.D00511 Eucgr.H03092 Eucgr.D01003 Eucgr.H04975 Eucgr.H01712 Eucgr.H04501 Eucgr.G02334 Eucgr.B01246 Eucgr.E00814 Eucgr.L01682 Eucgr.G03070 Eucgr.I01983 Eucgr.A02509
Eucgr.H04186 Eucgr.E00263 Eucgr.L01949 Eucgr.A02968 Eucgr.D01389 Eucgr.E03841 Eucgr.C01867 Eucgr.C03490 Eucgr.H00914 Eucgr.A00384 Eucgr.B00047 Eucgr.G01966 Eucgr.H00250 Eucgr.G00062 Eucgr.D00414 Eucgr.A00799 Eucgr.H04257 Eucgr.H02235 Eucgr.E03604 Eucgr.F04373 Eucgr.H01500 Eucgr.L01047 Eucgr.C02897 Eucgr.C01249 Eucgr.B00259
Eucgr.F04321 Eucgr.E04333 Eucgr.L01287 Eucgr.B02121 Eucgr.B00366 Eucgr.L00151 Eucgr.D00714 Eucgr.J01576 Eucgr.H03517 Eucgr.H01516 Eucgr.E00107 Eucgr.F01629 Eucgr.K01194 Eucgr.H02502 Eucgr.H01970 Eucgr.F01907 Eucgr.J01871 Eucgr.J01755 Eucgr.G02822 Eucgr.F03962 Eucgr.L01023 Eucgr.F00204 Eucgr.C02382 Eucgr.H04652 Eucgr.F04423
Eucgr.A00621 Eucgr.J03058 Eucgr.A00880 Eucgr.J00131 Eucgr.C00435 Eucgr.F01570 Eucgr.A02400 Eucgr.F02575 Eucgr.H00554 Eucgr.G01375 Eucgr.F04486 Eucgr.H02685 Eucgr.I02431 Eucgr.L02867 Eucgr.B01979 Eucgr.F00576 Eucgr.B03178 Eucgr.D00611 Eucgr.K01682 Eucgr.G01773 Eucgr.J00279 Eucgr.J01215 Eucgr.C03660 Eucgr.A00916 Eucgr.K01321
Eucgr.I02427 Eucgr.C02330 Eucgr.I01733 Eucgr.K00313 Eucgr.K02227 Eucgr.K02905 Eucgr.E00063 Eucgr.F00946 Eucgr.B02760 Eucgr.B01968 Eucgr.C03037 Eucgr.H05069 Eucgr.H01627 Eucgr.C00132 Eucgr.J01892 Eucgr.A01656 Eucgr.D00685 Eucgr.C03649 Eucgr.G01304 Eucgr.I00818 Eucgr.J02870 Eucgr.K02880 Eucgr.B00661 Eucgr.A01397 Eucgr.E02759
Eucgr.F02054 Eucgr.G02040 Eucgr.G00825 Eucgr.F03801 Eucgr.I00762 Eucgr.F01457 Eucgr.C00887 Eucgr.H02457 Eucgr.F02248 Eucgr.K01821 Eucgr.G03329 Eucgr.E02751 Eucgr.C02778 Eucgr.A01520 Eucgr.A01405 Eucgr.C02386 Eucgr.K01422 Eucgr.B02412 Eucgr.K01928 Eucgr.G02804 Eucgr.K01089 Eucgr.C01771 Eucgr.K01930 Eucgr.K01986 Eucgr.D00434
Eucgr.D00056 Eucgr.K00398 Eucgr.G02291 Eucgr.I00610 Eucgr.I02708 Eucgr.C03067 Eucgr.D01385 Eucgr.G02484 Eucgr.L02053 Eucgr.F03912 Eucgr.D02468 Eucgr.H03639 Eucgr.C04047 Eucgr.I02016 Eucgr.E02849 Eucgr.I01083 Eucgr.J00120 Eucgr.J02551 Eucgr.G03316 Eucgr.F02389 Eucgr.C01846 Eucgr.C02981 Eucgr.E01465 Eucgr.G01859 Eucgr.K02089
Eucgr.F01413 Eucgr.D01753 Eucgr.C00185 Eucgr.D00739 Eucgr.F02429 Eucgr.K02173 Eucgr.B01715 Eucgr.F02045 Eucgr.E02068 Eucgr.A01837 Eucgr.D01390 Eucgr.D00856 Eucgr.K02829 Eucgr.J01779 Eucgr.F03919 Eucgr.D02653 Eucgr.A01949 Eucgr.G01190 Eucgr.H02094 Eucgr.I00008 Eucgr.L01487 Eucgr.E04232 Eucgr.B02574 Eucgr.G02601 Eucgr.H00375
Eucgr.D01396 Eucgr.E00520 Eucgr.E04150 Eucgr.H01998 Eucgr.A01357 Eucgr.G01395 Eucgr.F01773 Eucgr.A02580 Eucgr.F01981 Eucgr.J00518 Eucgr.C02568 Eucgr.K01808 Eucgr.K03601 Eucgr.H03384 Eucgr.H01153 Eucgr.B01147 Eucgr.A01333 Eucgr.E02016 Eucgr.I01094 Eucgr.C03669 Eucgr.H02339 Eucgr.B01115 Eucgr.E01640 Eucgr.B02031 Eucgr.K00428
Eucgr.A00606 Eucgr.A01174 Eucgr.C03860 Eucgr.F03754 Eucgr.J01503 Eucgr.H02082 Eucgr.H03080 Eucgr.A01328 Eucgr.I02446 Eucgr.I02436 Eucgr.B02081 Eucgr.K00771 Eucgr.E03999 Eucgr.F04005 Eucgr.J01209 Eucgr.G03014 Eucgr.A01124 Eucgr.B03062 Eucgr.A01640 Eucgr.H02634 Eucgr.H00409 Eucgr.G00496 Eucgr.B00571 Eucgr.K03321 Eucgr.C02197
Eucgr.K00815 Eucgr.E04102 Eucgr.H00779 Eucgr.E02192 Eucgr.I02709 Eucgr.H04633 Eucgr.H00360 Eucgr.B03258 Eucgr.F02398 Eucgr.C03643 Eucgr.D00927 Eucgr.B01821 Eucgr.C00138 Eucgr.H04391 Eucgr.F01815 Eucgr.B02691 Eucgr.A02867 Eucgr.H01847 Eucgr.H03601 Eucgr.D02520 Eucgr.C01257 Eucgr.A01201 Eucgr.K00115 Eucgr.I01380 Eucgr.G02662
Eucgr.H02308 Eucgr.G01832 Eucgr.J02982 Eucgr.F01974 Eucgr.L00344 Eucgr.D01775 Eucgr.F03235 Eucgr.D01776 Eucgr.A00800 Eucgr.K01023 Eucgr.D02070 Eucgr.E03497 Eucgr.A02326 Eucgr.A00779 Eucgr.G03259 Eucgr.K00140 Eucgr.L02995 Eucgr.B02435 Eucgr.B00553 Eucgr.H03807 Eucgr.C00963 Eucgr.C00068 Eucgr.K03313 Eucgr.G02357 Eucgr.K01308
Eucgr.L01409 Eucgr.A02752 Eucgr.H03966 Eucgr.D01853 Eucgr.G02113 Eucgr.C02758 Eucgr.H04386 Eucgr.C04382 Eucgr.H03034 Eucgr.A02198 Eucgr.A01128 Eucgr.G00577 Eucgr.C00458 Eucgr.C03564 Eucgr.H04360 Eucgr.L02938 Eucgr.J00607 Eucgr.F00710 Eucgr.B01588 Eucgr.E03689 Eucgr.H02994 Eucgr.B03590 Eucgr.C03004 Eucgr.H00081 Eucgr.D00828
Eucgr.J00761 Eucgr.H01988 Eucgr.F04237 Eucgr.K00614 Eucgr.B03304 Eucgr.B01526 Eucgr.I00329 Eucgr.D02322 Eucgr.G02501 Eucgr.E02978 Eucgr.H02371 Eucgr.B02318 Eucgr.E02336 Eucgr.C02104 Eucgr.F01607 Eucgr.J01625 Eucgr.J02429 Eucgr.L03444 Eucgr.B03958 Eucgr.C00488 Eucgr.K01803 Eucgr.A01108 Eucgr.A01603 Eucgr.I02627 Eucgr.H02224
Eucgr.D02119 Eucgr.A00207 Eucgr.B03593 Eucgr.F04187 Eucgr.I02273 Eucgr.C00972 Eucgr.G01116 Eucgr.H02535 Eucgr.I02393 Eucgr.E03749 Eucgr.F00134 Eucgr.C00126 Eucgr.D00761 Eucgr.C00674 Eucgr.L01551 Eucgr.G01096 Eucgr.J02275 Eucgr.J02725 Eucgr.E02840 Eucgr.C00050 Eucgr.K00766 Eucgr.K03197 Eucgr.A02268 Eucgr.E00212 Eucgr.A01465
Eucgr.E03319 Eucgr.I01976 Eucgr.F03815 Eucgr.B02770 Eucgr.A00906 Eucgr.L01312 Eucgr.F02341 Eucgr.A00557 Eucgr.H04235 Eucgr.F01872 Eucgr.I00658 Eucgr.B03187 Eucgr.I01612 Eucgr.K00895 Eucgr.E02633 Eucgr.C00442 Eucgr.B03847 Eucgr.H00721 Eucgr.C02680 Eucgr.B02388 Eucgr.I01480 Eucgr.A01084 Eucgr.K03588 Eucgr.J02473 Eucgr.L02833
Eucgr.H03531 Eucgr.C01331 Eucgr.K03019 Eucgr.K01775 Eucgr.L01109 Eucgr.E03648 Eucgr.I00565 Eucgr.I02037 Eucgr.B02896 Eucgr.J00392 Eucgr.F04380 Eucgr.K01143 Eucgr.F04108 Eucgr.F01150 Eucgr.B03179 Eucgr.L02505 Eucgr.H04867 Eucgr.F02639 Eucgr.C02902 Eucgr.L03606 Eucgr.A01003 Eucgr.D01765 Eucgr.J02467 Eucgr.B03035 Eucgr.C01887
Eucgr.D01674 Eucgr.D02430 Eucgr.G00121 Eucgr.E02472 Eucgr.J01719 Eucgr.F00301 Eucgr.K02192 Eucgr.G01703 Eucgr.B00696 Eucgr.K02754 Eucgr.G03250 Eucgr.E03259 Eucgr.A00905 Eucgr.H04099 Eucgr.D00961 Eucgr.K01213 Eucgr.H03363 Eucgr.B00510 Eucgr.A02567 Eucgr.J01771 Eucgr.G03078 Eucgr.I02673 Eucgr.J00987 Eucgr.B03800 Eucgr.G01441
Eucgr.D00653 Eucgr.E01174 Eucgr.F03851 Eucgr.K01299 Eucgr.E00307 Eucgr.I01576 Eucgr.D01403 Eucgr.D01734 Eucgr.G00858 Eucgr.E03586 Eucgr.B02431 Eucgr.C03710 Eucgr.E00204 Eucgr.I01754 Eucgr.C02592 Eucgr.A01259 Eucgr.D02186 Eucgr.F00782 Eucgr.L02884 Eucgr.D01795 Eucgr.G01988 Eucgr.J01646 Eucgr.F02553 Eucgr.K03017 Eucgr.H04425
Eucgr.G00734 Eucgr.I02803 Eucgr.K01783 Eucgr.B03427 Eucgr.D00592 Eucgr.C04019 Eucgr.J00866 Eucgr.C00539 Eucgr.H02688 Eucgr.K00477 Eucgr.E04009 Eucgr.C02353 Eucgr.C00743 Eucgr.I02753 Eucgr.I01736 Eucgr.J00737 Eucgr.J01762 Eucgr.B03802 Eucgr.J01955 Eucgr.F00210 Eucgr.F02399 Eucgr.K01829 Eucgr.E02953 Eucgr.F01614 Eucgr.A00193
Eucgr.C02799 Eucgr.B03587 Eucgr.B01068 Eucgr.C04088 Eucgr.I00623 Eucgr.A01019 Eucgr.E03362 Eucgr.K01787 Eucgr.H02640 Eucgr.H03310 Eucgr.F02660 Eucgr.A00102 Eucgr.K01624 Eucgr.D01152 Eucgr.C00751 Eucgr.L00739 Eucgr.F02461 Eucgr.A00441 Eucgr.B03905 Eucgr.J02915 Eucgr.J01757 Eucgr.G03185 Eucgr.C00881 Eucgr.K01833 Eucgr.A02882
Eucgr.A00491 Eucgr.H03138 Eucgr.A01461 Eucgr.D01111 Eucgr.C01041 Eucgr.G02918 Eucgr.C04255 Eucgr.F02480 Eucgr.H04077 Eucgr.G02876 Eucgr.J01828 Eucgr.I00047 Eucgr.L00195 Eucgr.J01860 Eucgr.F00302 Eucgr.G01983 Eucgr.H02708 Eucgr.B02769 Eucgr.H00535 Eucgr.A02951 Eucgr.B00789 Eucgr.I00172 Eucgr.D01189 Eucgr.F02459 Eucgr.F02357
Eucgr.J01620 Eucgr.D00998 Eucgr.H02632 Eucgr.E00348 Eucgr.H03332 Eucgr.D00389 Eucgr.L02133 Eucgr.D01226 Eucgr.H00538 Eucgr.I01291 Eucgr.F02060 Eucgr.C00917 Eucgr.K02772 Eucgr.L03465 Eucgr.I00201 Eucgr.L02539 Eucgr.E01002 Eucgr.J02869 Eucgr.H00648 Eucgr.J00282 Eucgr.G02657 Eucgr.L01201 Eucgr.D01867 Eucgr.E01534 Eucgr.A02451
Eucgr.D02494 Eucgr.F02101 Eucgr.G02068 Eucgr.H02156 Eucgr.L02646 Eucgr.F04348 Eucgr.G02506 Eucgr.I02378 Eucgr.C03817 Eucgr.J01132 Eucgr.B01264 Eucgr.E03984 Eucgr.H00408 Eucgr.C00013 Eucgr.H00066 Eucgr.C00934 Eucgr.C03895 Eucgr.D02454 Eucgr.J01912 Eucgr.J03067 Eucgr.J02186 Eucgr.I01838 Eucgr.I00696 Eucgr.E01882 Eucgr.J00135
Eucgr.F04458 Eucgr.E00519 Eucgr.I01507 Eucgr.B03092 Eucgr.G02838 Eucgr.G02364 Eucgr.J02686 Eucgr.J01408 Eucgr.G03141 Eucgr.H00933 Eucgr.B01037 Eucgr.K01313 Eucgr.B03356 Eucgr.B02277 Eucgr.B02693 Eucgr.J00054 Eucgr.B03426 Eucgr.B03992 Eucgr.C00325 Eucgr.D01204 Eucgr.J01214 Eucgr.I00011 Eucgr.F02475 Eucgr.K02896 Eucgr.J00957
Eucgr.L00955 Eucgr.F01309 Eucgr.C01569 Eucgr.L00333 Eucgr.I01125 Eucgr.F03245 Eucgr.H00151 Eucgr.G03087 Eucgr.J01168 Eucgr.C03626 Eucgr.C03784 Eucgr.G02398 Eucgr.F03030 Eucgr.E03830 Eucgr.C02968 Eucgr.B03433 Eucgr.B02650 Eucgr.J00489 Eucgr.G02505 Eucgr.B01859 Eucgr.L02265 Eucgr.H04228 Eucgr.F00249 Eucgr.G00446 Eucgr.J01115
Eucgr.E04204 Eucgr.K01433 Eucgr.G00098 Eucgr.E01436 Eucgr.B03267 Eucgr.H04451 Eucgr.A01914 Eucgr.C04039 Eucgr.A02027 Eucgr.K01671 Eucgr.K01964 Eucgr.B03238 Eucgr.F02160 Eucgr.L02707 Eucgr.J01129 Eucgr.D01786 Eucgr.E01547 Eucgr.G02224 Eucgr.H01056 Eucgr.C03807 Eucgr.B02289 Eucgr.G01565 Eucgr.E01232 Eucgr.E02029 Eucgr.D01930
Eucgr.A00545 Eucgr.B03459 Eucgr.K03011 Eucgr.K03301 Eucgr.J02612 Eucgr.K01626 Eucgr.E01497 Eucgr.I00162 Eucgr.H02593 Eucgr.H02281 Eucgr.J01663 Eucgr.F03253 Eucgr.I01914 Eucgr.K02930 Eucgr.B03074 Eucgr.I02010 Eucgr.I01271 Eucgr.E02044 Eucgr.C03559 Eucgr.G00054 Eucgr.G02711 Eucgr.K01202 Eucgr.L02570 Eucgr.J00447 Eucgr.I00763
Eucgr.C02427 Eucgr.L00923 Eucgr.J02045 Eucgr.B03654 Eucgr.B01369 Eucgr.H00088 Eucgr.F02777 Eucgr.H05031 Eucgr.F03877 Eucgr.E00163 Eucgr.H04199 Eucgr.G02179 Eucgr.E00111 Eucgr.F02585 Eucgr.F03366 Eucgr.F01162 Eucgr.D02511 Eucgr.C02721 Eucgr.E03305 Eucgr.H00758 Eucgr.E02473 Eucgr.D02548 Eucgr.F00967 Eucgr.J01240 Eucgr.E00041
Eucgr.K03451 Eucgr.G00632 Eucgr.L02912 Eucgr.I01734 Eucgr.K01550 Eucgr.B01116 Eucgr.G02818 Eucgr.D00336 Eucgr.B01385 Eucgr.E02947 Eucgr.D01507 Eucgr.F00701 Eucgr.B03775 Eucgr.F01696 Eucgr.F01546 Eucgr.B02766 Eucgr.C00352 Eucgr.H03682 Eucgr.H00589 Eucgr.E00877 Eucgr.G01356 Eucgr.F01612 Eucgr.C01374 Eucgr.K01238 Eucgr.C00348
Eucgr.I02359 Eucgr.I02186 Eucgr.J02265 Eucgr.F00647 Eucgr.C02876 Eucgr.D02168 Eucgr.F01713 Eucgr.H00295 Eucgr.F01009 Eucgr.E01726 Eucgr.G03269 Eucgr.B00119 Eucgr.A02643 Eucgr.A02684 Eucgr.H04648 Eucgr.C02872 Eucgr.L03246 Eucgr.J01580 Eucgr.A02043 Eucgr.L03370 Eucgr.B01109 Eucgr.D01781 Eucgr.D00405 Eucgr.H01050 Eucgr.G02004
Eucgr.J02393 Eucgr.F00845 Eucgr.F02179 Eucgr.I02200 Eucgr.B04022 Eucgr.C03025 Eucgr.D01435 Eucgr.D00289 Eucgr.G02872 Eucgr.B03584 Eucgr.E02784 Eucgr.C04298 Eucgr.B03025 Eucgr.F01567 Eucgr.B00148 Eucgr.E01005 Eucgr.E02144 Eucgr.G02249 Eucgr.K01476 Eucgr.F04165 Eucgr.H02890 Eucgr.E03023 Eucgr.C00836 Eucgr.J02050 Eucgr.I02507
Eucgr.G00847 Eucgr.F00969 Eucgr.G01417 Eucgr.L00544 Eucgr.F00040 Eucgr.G02801 Eucgr.F02409 Eucgr.C04322 Eucgr.H00442 Eucgr.B02012 Eucgr.J02850 Eucgr.H01477 Eucgr.I02352 Eucgr.E01675 Eucgr.I02204 Eucgr.L01776 Eucgr.D01694 Eucgr.I01953 Eucgr.G01221 Eucgr.E03959 Eucgr.J02187 Eucgr.G01302 Eucgr.K01290 Eucgr.A01564 Eucgr.F03968
Eucgr.J02077 Eucgr.A02478 Eucgr.L00168 Eucgr.D00595 Eucgr.F00721 Eucgr.C01225 Eucgr.D00343 Eucgr.E02652 Eucgr.K01522 Eucgr.C02283 Eucgr.H04329 Eucgr.A01917 Eucgr.A01489 Eucgr.G02324 Eucgr.B03284 Eucgr.A02339 Eucgr.C02852 Eucgr.C01545 Eucgr.H00449 Eucgr.C00868 Eucgr.C00101 Eucgr.F02702 Eucgr.K02087 Eucgr.K02280 Eucgr.I01259
Eucgr.A01535 Eucgr.L03350 Eucgr.F01196 Eucgr.H03401 Eucgr.C01622 Eucgr.E03615 Eucgr.H04959 Eucgr.I00315 Eucgr.B03299 Eucgr.D00387 Eucgr.J02272 Eucgr.H01620 Eucgr.H04094 Eucgr.K00765 Eucgr.A01169 Eucgr.I00731 Eucgr.E00487 Eucgr.C04064 Eucgr.C02228 Eucgr.K02174 Eucgr.J01837 Eucgr.B01446 Eucgr.H01261 Eucgr.G01893 Eucgr.L03330
Eucgr.C01464 Eucgr.A00431 Eucgr.F02704 Eucgr.A00641 Eucgr.J00449 Eucgr.J01202 Eucgr.H02356 Eucgr.J00972 Eucgr.J01234 Eucgr.F02003 Eucgr.E01686 Eucgr.F00339 Eucgr.G00019 Eucgr.D02441 Eucgr.E02329 Eucgr.K02789 Eucgr.F04478 Eucgr.E01933 Eucgr.H02223 Eucgr.L02283 Eucgr.A02985 Eucgr.J00380 Eucgr.F01175 Eucgr.B00355 Eucgr.K03312
Eucgr.A00226 Eucgr.E04002 Eucgr.K02846 Eucgr.G03039 Eucgr.B00175 Eucgr.H02858 Eucgr.J01462 Eucgr.F00009 Eucgr.G02075 Eucgr.A02041 Eucgr.K02189 Eucgr.F04148 Eucgr.K01428 Eucgr.F03314 Eucgr.E01872 Eucgr.F02509 Eucgr.I01782 Eucgr.F00362 Eucgr.B03990 Eucgr.K00791 Eucgr.C02617 Eucgr.C04041 Eucgr.K03287 Eucgr.C02634 Eucgr.H03269
Eucgr.A00997 Eucgr.E00868 Eucgr.F02411 Eucgr.K00126 Eucgr.B02183 Eucgr.H03949 Eucgr.D02156 Eucgr.F04206 Eucgr.F00432 Eucgr.E00642 Eucgr.D00188 Eucgr.E03918 Eucgr.H01615 Eucgr.H02512 Eucgr.F00285 Eucgr.F02134 Eucgr.F02687 Eucgr.H01604 Eucgr.J01195 Eucgr.A00969 Eucgr.G02559 Eucgr.H00185 Eucgr.C02294 Eucgr.G00590 Eucgr.K03111
Eucgr.K02134 Eucgr.K03381 Eucgr.I00802 Eucgr.F00085 Eucgr.G00788 Eucgr.B02792 Eucgr.E01903 Eucgr.L00024 Eucgr.G00991 Eucgr.A01596 Eucgr.I01314 Eucgr.E04215 Eucgr.K03409 Eucgr.A01967 Eucgr.J01653 Eucgr.B02997 Eucgr.E01717 Eucgr.C01385 Eucgr.J01703 Eucgr.B03194 Eucgr.G00532 Eucgr.C00874 Eucgr.K00208 Eucgr.L00026 Eucgr.C03835
Eucgr.H00571 Eucgr.J00599 Eucgr.D02356 Eucgr.J02181 Eucgr.J00732 Eucgr.D01736 Eucgr.H00999 Eucgr.C01854 Eucgr.K01539 Eucgr.C03980 Eucgr.B02710 Eucgr.A02571 Eucgr.J00429 Eucgr.C02859 Eucgr.E03273 Eucgr.D00428 Eucgr.J02817 Eucgr.C02550 Eucgr.E01900 Eucgr.A02673 Eucgr.J02194 Eucgr.I02776 Eucgr.E01563 Eucgr.C00182 Eucgr.K01328
Eucgr.E00249 Eucgr.A02932 Eucgr.A01069 Eucgr.C00170 Eucgr.H04499 Eucgr.J02867 Eucgr.A02553 Eucgr.J02691 Eucgr.K02171 Eucgr.C03825 Eucgr.D01222 Eucgr.B03171 Eucgr.K01560 Eucgr.L03512 Eucgr.D02354 Eucgr.I02718 Eucgr.B03422 Eucgr.E02021 Eucgr.H04960 Eucgr.H02927 Eucgr.H02398 Eucgr.D00736 Eucgr.A01383 Eucgr.C03645 Eucgr.C03966
Eucgr.I00019 Eucgr.G01978 Eucgr.D01627 Eucgr.J00876 Eucgr.C02295 Eucgr.K00799 Eucgr.C02947 Eucgr.C02899 Eucgr.H01113 Eucgr.I02456 Eucgr.A00078 Eucgr.F01145 Eucgr.F00463 Eucgr.A02991 Eucgr.H01953 Eucgr.I02217 Eucgr.G00619 Eucgr.B02902 Eucgr.F02846 Eucgr.B03522 Eucgr.I02777 Eucgr.I01939 Eucgr.B01840 Eucgr.F03111 Eucgr.I00227
Eucgr.G02189 Eucgr.C04178 Eucgr.E01201 Eucgr.G02395 Eucgr.D00882 Eucgr.C02658 Eucgr.I01464 Eucgr.A01586 Eucgr.G00004 Eucgr.C00441 Eucgr.F00853 Eucgr.C03074 Eucgr.J00942 Eucgr.G02993 Eucgr.G02485 Eucgr.I00233 Eucgr.B00102 Eucgr.C01815 Eucgr.I02765 Eucgr.A02144 Eucgr.J00966 Eucgr.C02722 Eucgr.B00154 Eucgr.K03332 Eucgr.H03176
Eucgr.J00019 Eucgr.I00199 Eucgr.A02653 Eucgr.C03086 Eucgr.K03222 Eucgr.H02765 Eucgr.A00139 Eucgr.J02815 Eucgr.C03730 Eucgr.H03766 Eucgr.F00281 Eucgr.I01098 Eucgr.A01717 Eucgr.B00586 Eucgr.J01060 Eucgr.J00792 Eucgr.H02623 Eucgr.E04300 Eucgr.F02875 Eucgr.K03218 Eucgr.B01578 Eucgr.B03265 Eucgr.B01492 Eucgr.G02933 Eucgr.E02883
Eucgr.G02169 Eucgr.B02236 Eucgr.I02299 Eucgr.B01479 Eucgr.F00755 Eucgr.H01509 Eucgr.E03773 Eucgr.A02873 Eucgr.D02366 Eucgr.C03419 Eucgr.J00663 Eucgr.E04358 Eucgr.I01129 Eucgr.C03715 Eucgr.K02228 Eucgr.F04201 Eucgr.F00297 Eucgr.J02819 Eucgr.B02491 Eucgr.L00962 Eucgr.F02932 Eucgr.B00538 Eucgr.B03159 Eucgr.K01130 Eucgr.B02496
Eucgr.K00289 Eucgr.J01032 Eucgr.I02654 Eucgr.K00902 Eucgr.G00063 Eucgr.H03994 Eucgr.J02207 Eucgr.J00841 Eucgr.A01048 Eucgr.K01641 Eucgr.F02750 Eucgr.K02490 Eucgr.B03904 Eucgr.F01790 Eucgr.B03262 Eucgr.B00113 Eucgr.C02643 Eucgr.I01137 Eucgr.K00234 Eucgr.G00050 Eucgr.F02551 Eucgr.L00462 Eucgr.J03062 Eucgr.B00517 Eucgr.K01233
Eucgr.I00284 Eucgr.L00503 Eucgr.I02040 Eucgr.G02103 Eucgr.H01532 Eucgr.K03459 Eucgr.A02014 Eucgr.B03892 Eucgr.J00388 Eucgr.L02347 Eucgr.C00835 Eucgr.A02332 Eucgr.D01580 Eucgr.F02633 Eucgr.H01283 Eucgr.H03016 Eucgr.D00014 Eucgr.H01524 Eucgr.B03621 Eucgr.H03478 Eucgr.E04136 Eucgr.J01664 Eucgr.D01096 Eucgr.F00736 Eucgr.K01373
Eucgr.D01751 Eucgr.F00380 Eucgr.L01033 Eucgr.F00319 Eucgr.I01965 Eucgr.B00415 Eucgr.B01543 Eucgr.K03317 Eucgr.A01482 Eucgr.I01839 Eucgr.F03141 Eucgr.H03664 Eucgr.D00211 Eucgr.J00686 Eucgr.J00535 Eucgr.F02806 Eucgr.E00895 Eucgr.H04200 Eucgr.G01435 Eucgr.F02646 Eucgr.C04170 Eucgr.J01509 Eucgr.J00046 Eucgr.G01448 Eucgr.H02550
Eucgr.G01752 Eucgr.H04707 Eucgr.H00811 Eucgr.E00229 Eucgr.F02706 Eucgr.H01569 Eucgr.K02006 Eucgr.A01070 Eucgr.H00155 Eucgr.E00317 Eucgr.H04012 Eucgr.G01979 Eucgr.K02780 Eucgr.B00599 Eucgr.D01371 Eucgr.A00949 Eucgr.I00737 Eucgr.H03454 Eucgr.H03420 Eucgr.B03297 Eucgr.C02575 Eucgr.J01568 Eucgr.F00246 Eucgr.K02198 Eucgr.C02235
Eucgr.I02300 Eucgr.F04040 Eucgr.D00902 Eucgr.L03210 Eucgr.B00392 Eucgr.G02544 Eucgr.G01621 Eucgr.J03046 Eucgr.B00414 Eucgr.F03281 Eucgr.I02631 Eucgr.B01757 Eucgr.A00422 Eucgr.J01909 Eucgr.K02838 Eucgr.H02977 Eucgr.L00153 Eucgr.K00874 Eucgr.H01166 Eucgr.J00891 Eucgr.H00831 Eucgr.A01769 Eucgr.K00400 Eucgr.C03180 Eucgr.G02085
Eucgr.I01394 Eucgr.E02579 Eucgr.A01184 Eucgr.A02479 Eucgr.E04098 Eucgr.G02079 Eucgr.L01415 Eucgr.J01759 Eucgr.D02349 Eucgr.K01270 Eucgr.F02968 Eucgr.E03873 Eucgr.D01882 Eucgr.C02422 Eucgr.I01135 Eucgr.K00441 Eucgr.G01142 Eucgr.H04782 Eucgr.K03457 Eucgr.E03382 Eucgr.E02190 Eucgr.C03207 Eucgr.A00250 Eucgr.D02207 Eucgr.L02904
Eucgr.D01410 Eucgr.E03298 Eucgr.A00921 Eucgr.C04398 Eucgr.F02025 Eucgr.E02854 Eucgr.F02910 Eucgr.J02148 Eucgr.G02462 Eucgr.I00056 Eucgr.E00636 Eucgr.I02048 Eucgr.J01019 Eucgr.D02345 Eucgr.A02777 Eucgr.K02763 Eucgr.G02858 Eucgr.G00268 Eucgr.A02087 Eucgr.A02601 Eucgr.H03706 Eucgr.E02045 Eucgr.F02091 Eucgr.L00152 Eucgr.K01053
Eucgr.G00873 Eucgr.F03705 Eucgr.J00419 Eucgr.F00166 Eucgr.J02697 Eucgr.A01766 Eucgr.F00423 Eucgr.J01578 Eucgr.C00891 Eucgr.I00052 Eucgr.L01183 Eucgr.B01724 Eucgr.H00149 Eucgr.I00640 Eucgr.G01517 Eucgr.B02837 Eucgr.G01599 Eucgr.D01140 Eucgr.L01980 Eucgr.B01135 Eucgr.B01567 Eucgr.I02511 Eucgr.C00931 Eucgr.E02053 Eucgr.F02605
Eucgr.B02127 Eucgr.C00663 Eucgr.L00336 Eucgr.F04288 Eucgr.L02674 Eucgr.B02799 Eucgr.L00626 Eucgr.B03381 Eucgr.A01208 Eucgr.I01932 Eucgr.A00858 Eucgr.K03425 Eucgr.F03342 Eucgr.I01907 Eucgr.E03318 Eucgr.H00086 Eucgr.B00671 Eucgr.I00949 Eucgr.G02941 Eucgr.L02772 Eucgr.F01099 Eucgr.C03418 Eucgr.G00559 Eucgr.F02670 Eucgr.C01940
Eucgr.B00542 Eucgr.F02722 Eucgr.L02367 Eucgr.E03325 Eucgr.D02103 Eucgr.E04373 Eucgr.H02960 Eucgr.I02749 Eucgr.H00671 Eucgr.H00428 Eucgr.A01491 Eucgr.C00296 Eucgr.L00937 Eucgr.E02806 Eucgr.I01333 Eucgr.G00088 Eucgr.F02252 Eucgr.F01059 Eucgr.C00331 Eucgr.A00694 Eucgr.B00646 Eucgr.E00138 Eucgr.A00570 Eucgr.H03931 Eucgr.I00013
Eucgr.H01041 Eucgr.E02160 Eucgr.A02273 Eucgr.B02725 Eucgr.B02626 Eucgr.I01925 Eucgr.A01559 Eucgr.K03328 Eucgr.K03191 Eucgr.E00284 Eucgr.H03593 Eucgr.H04409 Eucgr.G02369 Eucgr.H03303 Eucgr.A00406 Eucgr.F02370 Eucgr.E03049 Eucgr.C01119 Eucgr.E02986 Eucgr.K00273 Eucgr.H04095 Eucgr.E03352 Eucgr.H05079 Eucgr.H03552 Eucgr.F04397
Eucgr.C01291 Eucgr.K01339 Eucgr.H03117 Eucgr.A00328 Eucgr.E02861 Eucgr.F03691 Eucgr.L01292 Eucgr.B00797 Eucgr.H04377 Eucgr.H00731 Eucgr.B00020 Eucgr.D00407 Eucgr.C04310 Eucgr.I02113 Eucgr.D02492 Eucgr.C03063 Eucgr.J00953 Eucgr.A00910 Eucgr.A01095 Eucgr.J01344 Eucgr.B03741 Eucgr.H03153 Eucgr.K03172 Eucgr.G01704 Eucgr.G02778
Eucgr.F01164 Eucgr.F02466 Eucgr.A01652 Eucgr.B00229 Eucgr.L03576 Eucgr.H02557 Eucgr.K02621 Eucgr.H03952 Eucgr.L02535 Eucgr.G03401 Eucgr.E02748 Eucgr.J03034 Eucgr.F03274 Eucgr.K01475 Eucgr.C00379 Eucgr.F00132 Eucgr.K03608 Eucgr.J01043 Eucgr.B03180 Eucgr.G01348 Eucgr.H03381 Eucgr.F00042 Eucgr.C01373 Eucgr.G01682 Eucgr.G00771
Eucgr.L03484 Eucgr.C00607 Eucgr.H02674 Eucgr.D01984 Eucgr.K02010 Eucgr.K02053 Eucgr.D01163 Eucgr.F01855 Eucgr.A01541 Eucgr.H03590 Eucgr.I00533 Eucgr.F00024 Eucgr.E03431 Eucgr.B00393 Eucgr.B03827 Eucgr.F01595 Eucgr.C02618 Eucgr.K03540 Eucgr.D01177 Eucgr.A00656 Eucgr.I01815 Eucgr.L02994 Eucgr.I01285 Eucgr.A01572 Eucgr.J02501
Eucgr.H04073 Eucgr.I00686 Eucgr.J01508 Eucgr.K01503 Eucgr.J01678 Eucgr.I02224 Eucgr.H00488 Eucgr.B00862 Eucgr.K01923 Eucgr.L00963 Eucgr.A02516 Eucgr.L02737 Eucgr.E04270 Eucgr.L01511 Eucgr.L02130 Eucgr.I00067 Eucgr.I00541 Eucgr.H04508 Eucgr.G01748 Eucgr.J01027 Eucgr.J03031 Eucgr.J00944 Eucgr.C01217 Eucgr.I02103 Eucgr.K00630
Eucgr.D00759 Eucgr.D01078 Eucgr.K00648 Eucgr.I02802 Eucgr.A02626 Eucgr.E03898 Eucgr.D00668 Eucgr.H02407 Eucgr.B03850 Eucgr.J00874 Eucgr.G01894 Eucgr.G02468 Eucgr.I02056 Eucgr.J01570 Eucgr.B03867 Eucgr.F02334 Eucgr.H05084 Eucgr.C00418 Eucgr.C01282 Eucgr.I00173 Eucgr.E02317 Eucgr.J00427 Eucgr.J01103 Eucgr.H00239 Eucgr.E02382
Eucgr.B02224 Eucgr.F03510 Eucgr.K00192 Eucgr.A02249 Eucgr.A01283 Eucgr.G02529 Eucgr.H00536 Eucgr.A02197 Eucgr.J00520 Eucgr.H00383 Eucgr.F04074 Eucgr.G02080 Eucgr.F00740 Eucgr.B00056 Eucgr.C01081 Eucgr.K01926 Eucgr.B02950 Eucgr.D02245 Eucgr.D00246 Eucgr.D01774 Eucgr.A01024 Eucgr.F01814 Eucgr.H00819 Eucgr.K00739 Eucgr.A02015
Eucgr.C02011 Eucgr.J01541 Eucgr.A02389 Eucgr.J00454 Eucgr.C01011 Eucgr.K02156 Eucgr.H02889 Eucgr.E00393 Eucgr.B01065 Eucgr.C00074 Eucgr.H03168 Eucgr.B03432 Eucgr.F03739 Eucgr.J01219 Eucgr.I00422 Eucgr.H01463 Eucgr.A00501 Eucgr.H04081 Eucgr.A01729 Eucgr.L00548 Eucgr.D00006 Eucgr.D02206 Eucgr.C01247 Eucgr.C03051 Eucgr.A01148
